One subsystem of EMBL GEMs Albimonas donghaensis DSM 17890, a genome-scale metabolic model of Albimonas donghaensis DSM 17890: 92 reactions and 6 genes.
The model file names no subsystems; reactions are grouped by the subsystem or pathway that their identifiers have in BiGG, VMH, KEGG or MetaCyc, so a group may be only a fragment of its pathway.

1. 23cAMP transport via diffusion (extracellular to periplasm)
   2',3'-Cyclic AMP [extracellular space] ⇌ 2',3'-Cyclic AMP [periplasm]

2. 23cCMP transport via diffusion (extracellular to periplasm)
   2',3'-Cyclic CMP [extracellular space] ⇌ 2',3'-Cyclic CMP [periplasm]

3. 23cGMP transport via diffusion (extracellular to periplasm)
   2',3'-Cyclic GMP [extracellular space] ⇌ 2',3'-Cyclic GMP [periplasm]

4. 23cUMP transport via diffusion (extracellular to periplasm)
   2',3'-Cyclic UMP [extracellular space] ⇌ 2',3'-Cyclic UMP [periplasm]

5. D Glycerate 2 phosphate transport via diffusion extracellular to periplasm
   D-Glycerate 2-phosphate [extracellular space] ⇌ D-Glycerate 2-phosphate [periplasm]
   Genes: BLV24_RS04670 [WP_092679937_1]

6. 3 hydroxyphenylacetic acid transport via diffusion extracellular to periplasm
   3 Hydroxyphenylacetic acid [extracellular space] ⇌ 3 Hydroxyphenylacetic acid [periplasm]
   Genes: BLV24_RS01195 [WP_092679313_1] or BLV24_RS04670 [WP_092679937_1]

7. LalaDgluMdap (tripeptide) transport via diffusion (extracellular to periplasm)
   L-alanine-D-glutamate-meso-2,6-diaminoheptanedioate [extracellular space] ⇌ L-alanine-D-glutamate-meso-2,6-diaminoheptanedioate [periplasm]

8. 3 Phospho D glycerate transport via diffusion extracellular to periplasm
   3-Phospho-D-glycerate [extracellular space] ⇌ 3-Phospho-D-glycerate [periplasm]
   Genes: BLV24_RS04670 [WP_092679937_1]

9. Cisaconitat transport via diffusion extracellular to periplasm
   Cis-Aconitate [extracellular space] ⇌ Cis-Aconitate [periplasm]
   Genes: BLV24_RS04670 [WP_092679937_1]

10. Acetate transport via diffusion (extracellular to periplasm)
   Acetate [extracellular space] ⇌ Acetate [periplasm]
   Genes: BLV24_RS22850 [WP_092681813_1] or WP_092682915.1

11. Agmatine transport via diffusion (extracellular to periplasm)
   Agmatine [extracellular space] ⇌ Agmatine [periplasm]

12. L-alanine transport via diffusion (extracellular to periplasm)
   L-Alanine [extracellular space] ⇌ L-Alanine [periplasm]

13. GlcNAc-anhMurNAc transport via diffusion (extracellular to periplasm)
   N-Acetyl-D-glucosamine(anhydrous)N-Acetylmuramic acid [extracellular space] ⇌ N-Acetyl-D-glucosamine(anhydrous)N-Acetylmuramic acid [periplasm]

14. Arsenite transport via diffusion (extracellular to periplasm)
   Arsenite [extracellular space] ⇌ Arsenite [periplasm]

15. L-aspartate transport via diffusion (extracellular to periplasm)
   L-Aspartate [extracellular space] ⇌ L-Aspartate [periplasm]

16. Butyrate transport via diffusion (extracellular to periplasm)
   Butyrate (n-C4:0) [extracellular space] ⇌ Butyrate (n-C4:0) [periplasm]
   Genes: BLV24_RS22850 [WP_092681813_1] or WP_092682915.1

17. Calcium (Ca+2) transport via diffusion (extracellular to periplasm), EC 3.6.3.8
   Calcium [extracellular space] ⇌ Calcium [periplasm]
   Genes: BLV24_RS22850 [WP_092681813_1] or WP_092682915.1

18. Cadmium (Cd+2) transport via diffusion (extracellular to periplasm)
   Cadmium [extracellular space] ⇌ Cadmium [periplasm]
   Genes: BLV24_RS22850 [WP_092681813_1] or WP_092682915.1

19. Cellobiose transport transport via diffusion extracellular to periplasm
   Cellobiose [extracellular space] ⇌ Cellobiose [periplasm]
   Genes: BLV24_RS01195 [WP_092679313_1] or BLV24_RS04670 [WP_092679937_1]

20. Cellobiose transport via permease
   Cellobiose [periplasm] → Cellobiose [cytosol]

21. Chloride (Cl-1) transport via diffusion (extracellular to periplasm)
   Chloride [extracellular space] ⇌ Chloride [periplasm]
   Genes: BLV24_RS22850 [WP_092681813_1] or WP_092682915.1

22. CO2 transport via diffusion (extracellular to periplasm)
   CO2 [extracellular space] ⇌ CO2 [periplasm]
   Genes: BLV24_RS22850 [WP_092681813_1] or WP_092682915.1

23. Cobalt (Co+2) transport via diffusion (extracellular to periplasm)
   Co2+ [extracellular space] ⇌ Co2+ [periplasm]
   Genes: BLV24_RS22850 [WP_092681813_1] or WP_092682915.1

24. Copper (Cu+2) transport via diffusion (extracellular to periplasm)
   Cu2+ [extracellular space] ⇌ Cu2+ [periplasm]
   Genes: BLV24_RS22850 [WP_092681813_1] or WP_092682915.1

25. Copper (Cu+1) transport via diffusion (extracellular to periplasm)
   Cu+ [extracellular space] ⇌ Cu+ [periplasm]
   Genes: BLV24_RS22850 [WP_092681813_1] or WP_092682915.1

26. Cytidine transport via diffusion (extracellular to periplasm)
   Cytidine [extracellular space] ⇌ Cytidine [periplasm]

27. D-arabinose transport via diffusion (extracellular to periplasm)
   D Arabinose [extracellular space] ⇌ D Arabinose [periplasm]
   Genes: BLV24_RS01195 [WP_092679313_1] or BLV24_RS04670 [WP_092679937_1]

28. Decanoate transport via diffusion (extracellular to periplasm)
   Decanoate (n-C10:0) [extracellular space] ⇌ Decanoate (n-C10:0) [periplasm]

29. Deoxyribose transport via diffusion extracellular to periplasm
   Deoxyribose [extracellular space] ⇌ Deoxyribose [periplasm]
   Genes: BLV24_RS04670 [WP_092679937_1]

30. Ethanesulfonate transport via diffusion (extracellular to periplasm)
   Ethanesulfonate [extracellular space] ⇌ Ethanesulfonate [periplasm]
   Genes: BLV24_RS22850 [WP_092681813_1] or WP_092682915.1

31. Ethanol transport via diffusion (extracellular to periplasm)
   Ethanol [extracellular space] ⇌ Ethanol [periplasm]
   Genes: BLV24_RS22850 [WP_092681813_1] or WP_092682915.1

32. Iron (II) transport via diffusion (extracellular to periplasm)
   Fe2+ [extracellular space] ⇌ Fe2+ [periplasm]
   Genes: BLV24_RS22850 [WP_092681813_1] or WP_092682915.1

33. Iron (III) transport via diffusion (extracellular to periplasm)
   Fe3+ [extracellular space] ⇌ Fe3+ [periplasm]
   Genes: BLV24_RS22850 [WP_092681813_1] or WP_092682915.1

34. Formamide transport via diffusion extracellular to periplasm
   Formamide [extracellular space] ⇌ Formamide [periplasm]
   Genes: BLV24_RS04670 [WP_092679937_1]

35. Formate transport via diffusion (extracellular to periplasm)
   Formate [extracellular space] ⇌ Formate [periplasm]
   Genes: BLV24_RS22850 [WP_092681813_1] or WP_092682915.1

36. D-fructose transport via diffusion (extracellular to periplasm)
   D-Fructose [extracellular space] ⇌ D-Fructose [periplasm]

37. Glycero-3-phosphocholine transport via diffusion (extracellular to periplasm)
   Sn-Glycero-3-phosphocholine [extracellular space] ⇌ Sn-Glycero-3-phosphocholine [periplasm]

38. Glycero-3-phosphoethanolamine transport via diffusion (extracellular to periplasm)
   Sn-Glycero-3-phosphoethanolamine [extracellular space] ⇌ Sn-Glycero-3-phosphoethanolamine [periplasm]

39. Glycero-3-phospho-1-inositol transport via diffusion (extracellular to periplasm)
   Sn-Glycero-3-phospho-1-inositol [extracellular space] ⇌ Sn-Glycero-3-phospho-1-inositol [periplasm]

40. Glycerophosphserine transport via diffusion (extracellular to periplasm)
   Glycerophosphoserine [extracellular space] ⇌ Glycerophosphoserine [periplasm]

41. D-galacturonate transport via diffusion (extracellular to periplasm)
   D-Galacturonate [extracellular space] ⇌ D-Galacturonate [periplasm]
   Genes: BLV24_RS22850 [WP_092681813_1] or WP_092682915.1

42. Glucose transport via diffusion (extracellular to periplasm)
   D-Glucose [extracellular space] ⇌ D-Glucose [periplasm]

43. D-glucuronat transport via diffusion (extracellular to periplasm)
   D-Glucuronate [extracellular space] ⇌ D-Glucuronate [periplasm]
   Genes: BLV24_RS22850 [WP_092681813_1] or WP_092682915.1

44. Glycine betaine transport via diffusion (extracellular to periplasm)
   Glycine betaine [extracellular space] ⇌ Glycine betaine [periplasm]

45. Glycerol-2-phosphate transport via diffusion (extracellular to periplasm)
   Glycerol 2-phosphate [extracellular space] ⇌ Glycerol 2-phosphate [periplasm]

46. Glycerol transport via diffusion (extracellular to periplasm)
   Glycerol [extracellular space] ⇌ Glycerol [periplasm]
   Genes: BLV24_RS22850 [WP_092681813_1] or WP_092682915.1

47. Glycine transport via diffusion (extracellular to periplasm)
   Glycine [extracellular space] ⇌ Glycine [periplasm]

48. Guanosine transport via diffusion (extracellular to periplasm)
   Guanosine [extracellular space] ⇌ Guanosine [periplasm]

49. H2O transport via diffusion (extracellular to periplasm)
   H2O [extracellular space] ⇌ H2O [periplasm]
   Genes: WP_092679260.1 or pal [WP_092680547_1] or BLV24_RS22850 [WP_092681813_1] or WP_092682915.1 (can also be spontaneous)

50. H2s transport via diffusion (extracellular to periplasm)
   Hydrogen sulfide [extracellular space] ⇌ Hydrogen sulfide [periplasm]

51. Hydrogen transport via diffusion (extracellular to periplasm)
   H2 [extracellular space] ⇌ H2 [periplasm]
   Genes: BLV24_RS22850 [WP_092681813_1] or WP_092682915.1

52. L-histidine transport via diffusion (extracellular to periplasm)
   L-Histidine [extracellular space] ⇌ L-Histidine [periplasm]

53. Proton transport via diffusion (extracellular to periplasm)
   H+ [extracellular space] ⇌ H+ [periplasm]
   Genes: BLV24_RS22850 [WP_092681813_1] or WP_092682915.1

54. Hexanoate transport via diffusion (extracellular to periplasm)
   Hexanoate (n-C6:0) [extracellular space] ⇌ Hexanoate (n-C6:0) [periplasm]

55. Hypoxanthine transport via diffusion (extracellular to periplasm)
   Hypoxanthine [extracellular space] ⇌ Hypoxanthine [periplasm]
   Genes: BLV24_RS22850 [WP_092681813_1] or WP_092682915.1

56. Citrate transport via diffusion extracellular to periplasm
   Isocitrate [extracellular space] ⇌ Isocitrate [periplasm]
   Genes: BLV24_RS04670 [WP_092679937_1]

57. L-isoleucine transport via diffusion (extracellular to periplasm)
   L-Isoleucine [extracellular space] ⇌ L-Isoleucine [periplasm]
   Genes: BLV24_RS22850 [WP_092681813_1] or WP_092682915.1

58. Isethionate transport via diffusion (extracellular to periplasm)
   Isethionic acid [extracellular space] ⇌ Isethionic acid [periplasm]
   Genes: BLV24_RS22850 [WP_092681813_1] or WP_092682915.1

59. Potassium transport via diffusion (extracellular to periplasm)
   Potassium [extracellular space] ⇌ Potassium [periplasm]
   Genes: BLV24_RS22850 [WP_092681813_1] or WP_092682915.1

60. L-leucine transport via diffusion (extracellular to periplasm)
   L-Leucine [extracellular space] ⇌ L-Leucine [periplasm]
   Genes: BLV24_RS22850 [WP_092681813_1] or WP_092682915.1

61. L-lysine transport via diffusion (extracellular to periplasm)
   L-Lysine [extracellular space] ⇌ L-Lysine [periplasm]
   Genes: BLV24_RS22850 [WP_092681813_1] or WP_092682915.1

62. Melibiose transport via diffusion (extracellular to periplasm)
   Melibiose [extracellular space] ⇌ Melibiose [periplasm]

63. Methanol transport via diffusion (extracellular to periplasm)
   Methanol [extracellular space] ⇌ Methanol [periplasm]
   Genes: BLV24_RS22850 [WP_092681813_1] or WP_092682915.1

64. L-methionine transport via diffusion (extracellular to periplasm)
   L-Methionine [extracellular space] ⇌ L-Methionine [periplasm]

65. Magnesium (Mg+2) transport via diffusion (extracellular to periplasm)
   Magnesium [extracellular space] ⇌ Magnesium [periplasm]
   Genes: BLV24_RS22850 [WP_092681813_1] or WP_092682915.1

66. Manganese (Mn+2) transport via diffusion (extracellular to periplasm)
   Mn2+ [extracellular space] ⇌ Mn2+ [periplasm]
   Genes: BLV24_RS22850 [WP_092681813_1] or WP_092682915.1

67. Molybdate transport via diffusion (extracellular to periplasm)
   Molybdate [extracellular space] ⇌ Molybdate [periplasm]
   Genes: BLV24_RS22850 [WP_092681813_1] or WP_092682915.1

68. Methanesulfonate transport via diffusion (extracellular to periplasm)
   Methanesulfonate [extracellular space] ⇌ Methanesulfonate [periplasm]
   Genes: BLV24_RS22850 [WP_092681813_1] or WP_092682915.1

69. Sodium transport via diffusion (extracellular to periplasm)
   Sodium [extracellular space] ⇌ Sodium [periplasm]
   Genes: BLV24_RS22850 [WP_092681813_1] or WP_092682915.1

70. Ammonia transport via diffusion (extracellular to periplasm)
   Ammonium [extracellular space] ⇌ Ammonium [periplasm]
   Genes: BLV24_RS22850 [WP_092681813_1] or WP_092682915.1 (can also be spontaneous)

71. Nickel transport via diffusion (extracellular to periplasm)
   Nickel [extracellular space] ⇌ Nickel [periplasm]
   Genes: BLV24_RS22850 [WP_092681813_1] or WP_092682915.1

72. Nitrite transport via diffusion (extracellular to periplasm)
   Nitrite [extracellular space] ⇌ Nitrite [periplasm]
   Genes: BLV24_RS22850 [WP_092681813_1] or WP_092682915.1

73. Nitrate transport via diffusion (extracellular to periplasm)
   Nitrate [extracellular space] ⇌ Nitrate [periplasm]
   Genes: BLV24_RS22850 [WP_092681813_1] or WP_092682915.1

74. Oxaloacetate transport via diffusion extracellular to periplasm, EC 5.3.2.2
   Oxaloacetate [extracellular space] ⇌ Oxaloacetate [periplasm]
   Genes: BLV24_RS04670 [WP_092679937_1]

75. Octanoate transport via diffusion (extracellular to periplasm)
   Octanoate (n-C8:0) [extracellular space] ⇌ Octanoate (n-C8:0) [periplasm]

76. Phosphate transport via diffusion (extracellular to periplasm)
   Phosphate [extracellular space] ⇌ Phosphate [periplasm]
   Genes: BLV24_RS22850 [WP_092681813_1] or WP_092682915.1

77. Propionate transport via diffusion
   Propionate (n-C3:0) [extracellular space] ⇌ Propionate (n-C3:0) [periplasm]
   Genes: BLV24_RS22850 [WP_092681813_1] or WP_092682915.1

78. 3-phenylpropionate transport via diffusion (extracellular to periplasm)
   Phenylpropanoate [extracellular space] ⇌ Phenylpropanoate [periplasm]

79. L-Prolinylglycine transport via diffusion (extracellular to periplasm)
   L-Prolinylglycine [extracellular space] ⇌ L-Prolinylglycine [periplasm]

80. Pyruvate transport via diffusion (extracellular to periplasm)
   Pyruvate [extracellular space] ⇌ Pyruvate [periplasm]
   Genes: BLV24_RS22850 [WP_092681813_1] or WP_092682915.1

81. Raffinose transport transport via diffusion extracellular to periplasm
   Raffinose [extracellular space] ⇌ Raffinose [periplasm]
   Genes: BLV24_RS01195 [WP_092679313_1] or BLV24_RS04670 [WP_092679937_1]

82. Ribose transport via diffusion (extracellular to periplasm)
   D-Ribose [extracellular space] ⇌ D-Ribose [periplasm]

83. L-serine transport via diffusion (extracellular to periplasm)
   L-Serine [extracellular space] ⇌ L-Serine [periplasm]

84. Sulfite transport via diffusion (extracellular to periplasm)
   Sulfite [extracellular space] ⇌ Sulfite [periplasm]
   Genes: BLV24_RS22850 [WP_092681813_1] or WP_092682915.1

85. Sulfate transport via diffusion (extracellular to periplasm)
   Sulfate [extracellular space] ⇌ Sulfate [periplasm]
   Genes: BLV24_RS22850 [WP_092681813_1] or WP_092682915.1

86. Spermidine transport via diffusion (extracellular to periplasm)
   Spermidine [extracellular space] ⇌ Spermidine [periplasm]

87. D Tagatose transport via diffusion extracellular to periplasm
   D-Tagatose [extracellular space] ⇌ D-Tagatose [periplasm]
   Genes: BLV24_RS04670 [WP_092679937_1]

88. Taurine transport via diffusion (extracellular to periplasm)
   Taurine [extracellular space] ⇌ Taurine [periplasm]
   Genes: BLV24_RS22850 [WP_092681813_1] or WP_092682915.1

89. Tetrathionate transport via diffusion extracellular to periplasm
   Tetrathionate [extracellular space] ⇌ Tetrathionate [periplasm]
   Genes: BLV24_RS04670 [WP_092679937_1]

90. Thiosulfate transport via diffusion (extracellular to periplasm)
   Thiosulfate [extracellular space] ⇌ Thiosulfate [periplasm]
   Genes: BLV24_RS22850 [WP_092681813_1] or WP_092682915.1

91. L-valine transport via diffusion (extracellular to periplasm)
   L-Valine [extracellular space] ⇌ L-Valine [periplasm]
   Genes: BLV24_RS22850 [WP_092681813_1] or WP_092682915.1

92. Zinc (Zn+2) transport via diffusion (extracellular to periplasm)
   Zinc [extracellular space] ⇌ Zinc [periplasm]
   Genes: BLV24_RS22850 [WP_092681813_1] or WP_092682915.1

Genes: BLV24_RS04670, BLV24_RS01195, BLV24_RS22850, WP_092682915.1, WP_092679260.1, pal

Subsystem: Transport, Outer Membrane Porin